Organism: Paramuricea clavata. Proteins placed by automatic annotation (unreviewed entries).

Sub-pathway: pyridoxine 5'-phosphate from D-erythrose 4-phosphate
Step 3 of 5: phosphoserine transaminase (EC 2.6.1.52). Genes: PACLA_8A052646 (A0A6S7G209)
  O-phospho-L-serine + 2-oxoglutarate = 3-phosphooxypyruvate + L-glutamate [RHEA:14329]
  4-(phosphooxy)-L-threonine + 2-oxoglutarate = (R)-3-hydroxy-2-oxo-4-phosphooxybutanoate + L-glutamate [RHEA:16573]
Step 3 of 5: phosphoserine transaminase (EC 2.6.1.52). Genes: PACLA_8A052646 (A0A6S7FVG7)
  4-(phosphooxy)-L-threonine + 2-oxoglutarate = (R)-3-hydroxy-2-oxo-4-phosphooxybutanoate + L-glutamate [RHEA:16573]
  O-phospho-L-serine + 2-oxoglutarate = 3-phosphooxypyruvate + L-glutamate [RHEA:14329]

Pathway: pyridoxine 5'-phosphate biosynthesis (cofactor biosynthesis) in Paramuricea clavata.
